Organism: Linum usitatissimum
Source: PlantRegMap (part 2 of 2)
Method: promoter scan with the factor's binding motif, no further support

Genes with the motif in their promoter, continued:
Lus10021448.g Lus10021469.g Lus10021470.g Lus10021484.g Lus10021485.g Lus10021497.g Lus10021510.g Lus10021511.g Lus10021515.g Lus10021525.g Lus10021534.g Lus10021564.g Lus10021604.g Lus10021631.g Lus10021642.g Lus10021671.g Lus10021676.g Lus10021706.g Lus10021738.g Lus10021746.g Lus10021747.g Lus10021762.g Lus10021769.g Lus10021774.g Lus10021783.g
Lus10021803.g Lus10021839.g Lus10021848.g Lus10021852.g Lus10021861.g Lus10021884.g Lus10021885.g Lus10021887.g Lus10021896.g Lus10021897.g Lus10021901.g Lus10021907.g Lus10021924.g Lus10021941.g Lus10021947.g Lus10021963.g Lus10021964.g Lus10021965.g Lus10021974.g Lus10021977.g Lus10021985.g Lus10021987.g Lus10021997.g Lus10021998.g Lus10022030.g
Lus10022032.g Lus10022033.g Lus10022034.g Lus10022035.g Lus10022045.g Lus10022048.g Lus10022062.g Lus10022064.g Lus10022066.g Lus10022069.g Lus10022096.g Lus10022097.g Lus10022106.g Lus10022162.g Lus10022173.g Lus10022206.g Lus10022210.g Lus10022211.g Lus10022218.g Lus10022221.g Lus10022251.g Lus10022263.g Lus10022290.g Lus10022308.g Lus10022319.g
Lus10022335.g Lus10022357.g Lus10022387.g Lus10022395.g Lus10022399.g Lus10022415.g Lus10022419.g Lus10022437.g Lus10022445.g Lus10022464.g Lus10022496.g Lus10022517.g Lus10022542.g Lus10022545.g Lus10022547.g Lus10022556.g Lus10022560.g Lus10022565.g Lus10022584.g Lus10022587.g Lus10022597.g Lus10022607.g Lus10022609.g Lus10022611.g Lus10022616.g
Lus10022630.g Lus10022639.g Lus10022646.g Lus10022654.g Lus10022655.g Lus10022662.g Lus10022675.g Lus10022676.g Lus10022677.g Lus10022699.g Lus10022713.g Lus10022718.g Lus10022719.g Lus10022739.g Lus10022743.g Lus10022749.g Lus10022752.g Lus10022756.g Lus10022761.g Lus10022781.g Lus10022783.g Lus10022788.g Lus10022791.g Lus10022798.g Lus10022813.g
Lus10022814.g Lus10022815.g Lus10022817.g Lus10022820.g Lus10022830.g Lus10022836.g Lus10022849.g Lus10022867.g Lus10022873.g Lus10022882.g Lus10022889.g Lus10022914.g Lus10022918.g Lus10022923.g Lus10022933.g Lus10022984.g Lus10023003.g Lus10023015.g Lus10023016.g Lus10023019.g Lus10023034.g Lus10023080.g Lus10023086.g Lus10023102.g Lus10023103.g
Lus10023114.g Lus10023121.g Lus10023128.g Lus10023140.g Lus10023149.g Lus10023165.g Lus10023182.g Lus10023183.g Lus10023192.g Lus10023205.g Lus10023237.g Lus10023239.g Lus10023243.g Lus10023248.g Lus10023250.g Lus10023271.g Lus10023295.g Lus10023299.g Lus10023315.g Lus10023344.g Lus10023345.g Lus10023366.g Lus10023376.g Lus10023377.g Lus10023389.g
Lus10023390.g Lus10023391.g Lus10023413.g Lus10023466.g Lus10023467.g Lus10023468.g Lus10023490.g Lus10023491.g Lus10023515.g Lus10023526.g Lus10023529.g Lus10023537.g Lus10023538.g Lus10023557.g Lus10023576.g Lus10023582.g Lus10023607.g Lus10023632.g Lus10023636.g Lus10023637.g Lus10023687.g Lus10023705.g Lus10023719.g Lus10023722.g Lus10023741.g
Lus10023751.g Lus10023800.g Lus10023801.g Lus10023810.g Lus10023836.g Lus10023852.g Lus10023854.g Lus10023859.g Lus10023866.g Lus10023871.g Lus10023872.g Lus10023885.g Lus10023888.g Lus10023899.g Lus10023924.g Lus10023925.g Lus10023926.g Lus10023945.g Lus10023949.g Lus10023975.g Lus10023983.g Lus10023988.g Lus10023999.g Lus10024025.g Lus10024052.g
Lus10024060.g Lus10024074.g Lus10024095.g Lus10024101.g Lus10024106.g Lus10024107.g Lus10024120.g Lus10024146.g Lus10024154.g Lus10024156.g Lus10024169.g Lus10024183.g Lus10024186.g Lus10024212.g Lus10024226.g Lus10024237.g Lus10024246.g Lus10024248.g Lus10024258.g Lus10024262.g Lus10024275.g Lus10024323.g Lus10024324.g Lus10024333.g Lus10024336.g
Lus10024344.g Lus10024346.g Lus10024347.g Lus10024351.g Lus10024360.g Lus10024362.g Lus10024364.g Lus10024367.g Lus10024376.g Lus10024387.g Lus10024396.g Lus10024414.g Lus10024427.g Lus10024429.g Lus10024463.g Lus10024486.g Lus10024493.g Lus10024502.g Lus10024524.g Lus10024542.g Lus10024556.g Lus10024566.g Lus10024569.g Lus10024571.g Lus10024572.g
Lus10024587.g Lus10024594.g Lus10024642.g Lus10024643.g Lus10024644.g Lus10024652.g Lus10024667.g Lus10024725.g Lus10024768.g Lus10024769.g Lus10024793.g Lus10024804.g Lus10024806.g Lus10024855.g Lus10024856.g Lus10024859.g Lus10024860.g Lus10024878.g Lus10024879.g Lus10024884.g Lus10024885.g Lus10024888.g Lus10024894.g Lus10024898.g Lus10024901.g
Lus10024912.g Lus10024931.g Lus10024935.g Lus10024937.g Lus10024942.g Lus10024953.g Lus10024959.g Lus10024973.g Lus10025001.g Lus10025010.g Lus10025023.g Lus10025043.g Lus10025045.g Lus10025083.g Lus10025101.g Lus10025109.g Lus10025146.g Lus10025167.g Lus10025171.g Lus10025209.g Lus10025216.g Lus10025232.g Lus10025239.g Lus10025245.g Lus10025258.g
Lus10025265.g Lus10025269.g Lus10025271.g Lus10025303.g Lus10025330.g Lus10025331.g Lus10025350.g Lus10025384.g Lus10025390.g Lus10025392.g Lus10025393.g Lus10025418.g Lus10025423.g Lus10025426.g Lus10025430.g Lus10025436.g Lus10025441.g Lus10025443.g Lus10025454.g Lus10025469.g Lus10025479.g Lus10025490.g Lus10025500.g Lus10025503.g Lus10025519.g
Lus10025520.g Lus10025530.g Lus10025541.g Lus10025548.g Lus10025563.g Lus10025586.g Lus10025600.g Lus10025605.g Lus10025614.g Lus10025640.g Lus10025641.g Lus10025645.g Lus10025666.g Lus10025667.g Lus10025669.g Lus10025670.g Lus10025686.g Lus10025702.g Lus10025707.g Lus10025726.g Lus10025733.g Lus10025737.g Lus10025746.g Lus10025747.g Lus10025758.g
Lus10025764.g Lus10025771.g Lus10025778.g Lus10025801.g Lus10025818.g Lus10025822.g Lus10025856.g Lus10025871.g Lus10025887.g Lus10025890.g Lus10025902.g Lus10025904.g Lus10025917.g Lus10025921.g Lus10025956.g Lus10025961.g Lus10025966.g Lus10025967.g Lus10025970.g Lus10025978.g Lus10025985.g Lus10025994.g Lus10026001.g Lus10026027.g Lus10026029.g
Lus10026035.g Lus10026050.g Lus10026055.g Lus10026059.g Lus10026062.g Lus10026081.g Lus10026088.g Lus10026095.g Lus10026101.g Lus10026125.g Lus10026135.g Lus10026148.g Lus10026182.g Lus10026221.g Lus10026222.g Lus10026241.g Lus10026247.g Lus10026271.g Lus10026275.g Lus10026282.g Lus10026309.g Lus10026310.g Lus10026313.g Lus10026328.g Lus10026335.g
Lus10026347.g Lus10026366.g Lus10026367.g Lus10026369.g Lus10026387.g Lus10026388.g Lus10026395.g Lus10026403.g Lus10026404.g Lus10026405.g Lus10026413.g Lus10026414.g Lus10026421.g Lus10026424.g Lus10026425.g Lus10026429.g Lus10026473.g Lus10026476.g Lus10026477.g Lus10026479.g Lus10026486.g Lus10026493.g Lus10026504.g Lus10026525.g Lus10026545.g
Lus10026560.g Lus10026561.g Lus10026564.g Lus10026565.g Lus10026567.g Lus10026572.g Lus10026582.g Lus10026583.g Lus10026614.g Lus10026621.g Lus10026628.g Lus10026639.g Lus10026653.g Lus10026657.g Lus10026664.g Lus10026669.g Lus10026683.g Lus10026687.g Lus10026693.g Lus10026695.g Lus10026696.g Lus10026716.g Lus10026729.g Lus10026735.g Lus10026736.g
Lus10026749.g Lus10026751.g Lus10026762.g Lus10026768.g Lus10026769.g Lus10026770.g Lus10026772.g Lus10026774.g Lus10026824.g Lus10026839.g Lus10026840.g Lus10026841.g Lus10026863.g Lus10026867.g Lus10026871.g Lus10026880.g Lus10026895.g Lus10026896.g Lus10026911.g Lus10026914.g Lus10026924.g Lus10026952.g Lus10026974.g Lus10026980.g Lus10026984.g
Lus10026988.g Lus10027002.g Lus10027023.g Lus10027030.g Lus10027031.g Lus10027035.g Lus10027042.g Lus10027067.g Lus10027077.g Lus10027111.g Lus10027161.g Lus10027169.g Lus10027175.g Lus10027179.g Lus10027192.g Lus10027198.g Lus10027199.g Lus10027211.g Lus10027219.g Lus10027232.g Lus10027256.g Lus10027289.g Lus10027291.g Lus10027295.g Lus10027299.g
Lus10027318.g Lus10027319.g Lus10027330.g Lus10027334.g Lus10027335.g Lus10027337.g Lus10027346.g Lus10027347.g Lus10027364.g Lus10027373.g Lus10027398.g Lus10027412.g Lus10027423.g Lus10027426.g Lus10027429.g Lus10027430.g Lus10027436.g Lus10027454.g Lus10027460.g Lus10027464.g Lus10027479.g Lus10027492.g Lus10027493.g Lus10027500.g Lus10027504.g
Lus10027510.g Lus10027513.g Lus10027514.g Lus10027515.g Lus10027525.g Lus10027527.g Lus10027537.g Lus10027552.g Lus10027628.g Lus10027633.g Lus10027647.g Lus10027652.g Lus10027687.g Lus10027695.g Lus10027706.g Lus10027720.g Lus10027736.g Lus10027742.g Lus10027749.g Lus10027750.g Lus10027764.g Lus10027776.g Lus10027791.g Lus10027797.g Lus10027798.g
Lus10027802.g Lus10027804.g Lus10027818.g Lus10027820.g Lus10027839.g Lus10027840.g Lus10027842.g Lus10027844.g Lus10027852.g Lus10027868.g Lus10027871.g Lus10027874.g Lus10027878.g Lus10027881.g Lus10027886.g Lus10027889.g Lus10027912.g Lus10027920.g Lus10027923.g Lus10027947.g Lus10027964.g Lus10027970.g Lus10027971.g Lus10027979.g Lus10027987.g
Lus10027992.g Lus10027998.g Lus10028002.g Lus10028021.g Lus10028028.g Lus10028031.g Lus10028036.g Lus10028038.g Lus10028056.g Lus10028065.g Lus10028066.g Lus10028079.g Lus10028097.g Lus10028100.g Lus10028119.g Lus10028142.g Lus10028165.g Lus10028182.g Lus10028194.g Lus10028210.g Lus10028225.g Lus10028236.g Lus10028242.g Lus10028255.g Lus10028256.g
Lus10028265.g Lus10028275.g Lus10028281.g Lus10028282.g Lus10028283.g Lus10028285.g Lus10028288.g Lus10028293.g Lus10028297.g Lus10028299.g Lus10028301.g Lus10028333.g Lus10028361.g Lus10028387.g Lus10028392.g Lus10028401.g Lus10028417.g Lus10028418.g Lus10028419.g Lus10028443.g Lus10028444.g Lus10028448.g Lus10028459.g Lus10028460.g Lus10028481.g
Lus10028497.g Lus10028498.g Lus10028503.g Lus10028511.g Lus10028520.g Lus10028534.g Lus10028537.g Lus10028542.g Lus10028556.g Lus10028559.g Lus10028564.g Lus10028574.g Lus10028582.g Lus10028583.g Lus10028589.g Lus10028591.g Lus10028600.g Lus10028604.g Lus10028616.g Lus10028627.g Lus10028629.g Lus10028632.g Lus10028644.g Lus10028654.g Lus10028656.g
Lus10028657.g Lus10028660.g Lus10028661.g Lus10028671.g Lus10028679.g Lus10028682.g Lus10028689.g Lus10028699.g Lus10028704.g Lus10028709.g Lus10028712.g Lus10028719.g Lus10028729.g Lus10028730.g Lus10028735.g Lus10028746.g Lus10028770.g Lus10028771.g Lus10028772.g Lus10028787.g Lus10028792.g Lus10028793.g Lus10028800.g Lus10028801.g Lus10028806.g
Lus10028810.g Lus10028822.g Lus10028831.g Lus10028841.g Lus10028866.g Lus10028869.g Lus10028870.g Lus10028873.g Lus10028880.g Lus10028892.g Lus10028896.g Lus10028909.g Lus10028911.g Lus10028922.g Lus10028944.g Lus10028957.g Lus10028960.g Lus10028964.g Lus10028965.g Lus10028974.g Lus10028975.g Lus10028984.g Lus10028985.g Lus10028990.g Lus10028991.g
Lus10029001.g Lus10029018.g Lus10029019.g Lus10029020.g Lus10029023.g Lus10029024.g Lus10029028.g Lus10029037.g Lus10029041.g Lus10029051.g Lus10029066.g Lus10029069.g Lus10029070.g Lus10029071.g Lus10029074.g Lus10029080.g Lus10029099.g Lus10029113.g Lus10029114.g Lus10029131.g Lus10029152.g Lus10029169.g Lus10029191.g Lus10029200.g Lus10029211.g
Lus10029212.g Lus10029220.g Lus10029226.g Lus10029227.g Lus10029234.g Lus10029240.g Lus10029242.g Lus10029270.g Lus10029274.g Lus10029283.g Lus10029296.g Lus10029307.g Lus10029326.g Lus10029340.g Lus10029344.g Lus10029349.g Lus10029353.g Lus10029357.g Lus10029375.g Lus10029396.g Lus10029411.g Lus10029416.g Lus10029420.g Lus10029421.g Lus10029432.g
Lus10029438.g Lus10029444.g Lus10029495.g Lus10029500.g Lus10029523.g Lus10029574.g Lus10029601.g Lus10029602.g Lus10029612.g Lus10029613.g Lus10029620.g Lus10029639.g Lus10029657.g Lus10029669.g Lus10029672.g Lus10029683.g Lus10029688.g Lus10029717.g Lus10029725.g Lus10029731.g Lus10029737.g Lus10029760.g Lus10029772.g Lus10029779.g Lus10029795.g
Lus10029806.g Lus10029808.g Lus10029834.g Lus10029848.g Lus10029851.g Lus10029860.g Lus10029863.g Lus10029889.g Lus10029902.g Lus10029930.g Lus10029934.g Lus10029941.g Lus10029957.g Lus10029961.g Lus10029963.g Lus10029969.g Lus10029974.g Lus10029975.g Lus10029990.g Lus10029993.g Lus10029996.g Lus10029997.g Lus10030031.g Lus10030073.g Lus10030074.g
Lus10030075.g Lus10030088.g Lus10030120.g Lus10030130.g Lus10030131.g Lus10030164.g Lus10030165.g Lus10030167.g Lus10030170.g Lus10030171.g Lus10030190.g Lus10030197.g Lus10030210.g Lus10030211.g Lus10030212.g Lus10030215.g Lus10030220.g Lus10030222.g Lus10030228.g Lus10030229.g Lus10030232.g Lus10030242.g Lus10030243.g Lus10030249.g Lus10030250.g
Lus10030257.g Lus10030261.g Lus10030262.g Lus10030276.g Lus10030282.g Lus10030289.g Lus10030295.g Lus10030334.g Lus10030339.g Lus10030344.g Lus10030346.g Lus10030349.g Lus10030350.g Lus10030351.g Lus10030360.g Lus10030361.g Lus10030365.g Lus10030367.g Lus10030379.g Lus10030399.g Lus10030404.g Lus10030407.g Lus10030416.g Lus10030420.g Lus10030421.g
Lus10030441.g Lus10030443.g Lus10030449.g Lus10030472.g Lus10030473.g Lus10030476.g Lus10030477.g Lus10030497.g Lus10030500.g Lus10030502.g Lus10030504.g Lus10030528.g Lus10030530.g Lus10030531.g Lus10030535.g Lus10030536.g Lus10030550.g Lus10030585.g Lus10030586.g Lus10030600.g Lus10030601.g Lus10030611.g Lus10030614.g Lus10030615.g Lus10030629.g
Lus10030651.g Lus10030658.g Lus10030659.g Lus10030665.g Lus10030679.g Lus10030682.g Lus10030694.g Lus10030696.g Lus10030698.g Lus10030708.g Lus10030723.g Lus10030729.g Lus10030740.g Lus10030751.g Lus10030754.g Lus10030756.g Lus10030758.g Lus10030766.g Lus10030804.g Lus10030808.g Lus10030823.g Lus10030828.g Lus10030829.g Lus10030835.g Lus10030838.g
Lus10030844.g Lus10030861.g Lus10030873.g Lus10030878.g Lus10030879.g Lus10030883.g Lus10030905.g Lus10030943.g Lus10030958.g Lus10030965.g Lus10030990.g Lus10030994.g Lus10030996.g Lus10031003.g Lus10031005.g Lus10031011.g Lus10031021.g Lus10031038.g Lus10031049.g Lus10031054.g Lus10031067.g Lus10031069.g Lus10031076.g Lus10031084.g Lus10031087.g
Lus10031090.g Lus10031091.g Lus10031096.g Lus10031126.g Lus10031130.g Lus10031138.g Lus10031144.g Lus10031158.g Lus10031164.g Lus10031178.g Lus10031196.g Lus10031201.g Lus10031203.g Lus10031211.g Lus10031219.g Lus10031239.g Lus10031245.g Lus10031247.g Lus10031249.g Lus10031254.g Lus10031267.g Lus10031288.g Lus10031295.g Lus10031298.g Lus10031306.g
Lus10031316.g Lus10031317.g Lus10031318.g Lus10031321.g Lus10031325.g Lus10031333.g Lus10031334.g Lus10031342.g Lus10031350.g Lus10031351.g Lus10031353.g Lus10031364.g Lus10031372.g Lus10031377.g Lus10031388.g Lus10031411.g Lus10031415.g Lus10031421.g Lus10031422.g Lus10031425.g Lus10031426.g Lus10031429.g Lus10031462.g Lus10031464.g Lus10031472.g
Lus10031473.g Lus10031482.g Lus10031484.g Lus10031502.g Lus10031509.g Lus10031511.g Lus10031516.g Lus10031525.g Lus10031529.g Lus10031537.g Lus10031564.g Lus10031571.g Lus10031572.g Lus10031573.g Lus10031574.g Lus10031587.g Lus10031588.g Lus10031589.g Lus10031594.g Lus10031595.g Lus10031619.g Lus10031620.g Lus10031641.g Lus10031644.g Lus10031646.g
Lus10031652.g Lus10031655.g Lus10031657.g Lus10031672.g Lus10031674.g Lus10031675.g Lus10031678.g Lus10031705.g Lus10031706.g Lus10031712.g Lus10031717.g Lus10031726.g Lus10031735.g Lus10031736.g Lus10031737.g Lus10031741.g Lus10031747.g Lus10031754.g Lus10031757.g Lus10031769.g Lus10031781.g Lus10031787.g Lus10031796.g Lus10031808.g Lus10031818.g
Lus10031820.g Lus10031824.g Lus10031827.g Lus10031831.g Lus10031859.g Lus10031866.g Lus10031868.g Lus10031876.g Lus10031886.g Lus10031887.g Lus10031888.g Lus10031892.g Lus10031899.g Lus10031921.g Lus10031924.g Lus10031944.g Lus10031950.g Lus10031954.g Lus10031959.g Lus10031973.g Lus10031977.g Lus10031982.g Lus10031985.g Lus10031986.g Lus10032003.g
Lus10032025.g Lus10032035.g Lus10032039.g Lus10032040.g Lus10032051.g Lus10032057.g Lus10032062.g Lus10032063.g Lus10032066.g Lus10032067.g Lus10032069.g Lus10032075.g Lus10032095.g Lus10032100.g Lus10032128.g Lus10032145.g Lus10032151.g Lus10032170.g Lus10032176.g Lus10032181.g Lus10032189.g Lus10032190.g Lus10032194.g Lus10032207.g Lus10032231.g
Lus10032233.g Lus10032262.g Lus10032271.g Lus10032276.g Lus10032281.g Lus10032297.g Lus10032313.g Lus10032341.g Lus10032342.g Lus10032343.g Lus10032364.g Lus10032365.g Lus10032377.g Lus10032378.g Lus10032388.g Lus10032397.g Lus10032399.g Lus10032405.g Lus10032409.g Lus10032416.g Lus10032417.g Lus10032435.g Lus10032450.g Lus10032491.g Lus10032508.g
Lus10032509.g Lus10032523.g Lus10032549.g Lus10032558.g Lus10032594.g Lus10032611.g Lus10032617.g Lus10032623.g Lus10032635.g Lus10032640.g Lus10032682.g Lus10032712.g Lus10032714.g Lus10032756.g Lus10032764.g Lus10032765.g Lus10032773.g Lus10032780.g Lus10032789.g Lus10032796.g Lus10032798.g Lus10032800.g Lus10032831.g Lus10032904.g Lus10032918.g
Lus10032931.g Lus10032934.g Lus10032951.g Lus10032955.g Lus10032972.g Lus10032978.g Lus10033016.g Lus10033020.g Lus10033068.g Lus10033079.g Lus10033080.g Lus10033083.g Lus10033117.g Lus10033129.g Lus10033136.g Lus10033155.g Lus10033177.g Lus10033184.g Lus10033185.g Lus10033190.g Lus10033228.g Lus10033242.g Lus10033245.g Lus10033262.g Lus10033287.g
Lus10033302.g Lus10033308.g Lus10033313.g Lus10033331.g Lus10033352.g Lus10033370.g Lus10033386.g Lus10033417.g Lus10033420.g Lus10033423.g Lus10033428.g Lus10033445.g Lus10033446.g Lus10033468.g Lus10033470.g Lus10033472.g Lus10033493.g Lus10033500.g Lus10033502.g Lus10033518.g Lus10033528.g Lus10033535.g Lus10033557.g Lus10033570.g Lus10033573.g
Lus10033575.g Lus10033576.g Lus10033583.g Lus10033592.g Lus10033599.g Lus10033610.g Lus10033622.g Lus10033644.g Lus10033652.g Lus10033664.g Lus10033665.g Lus10033671.g Lus10033691.g Lus10033693.g Lus10033698.g Lus10033715.g Lus10033749.g Lus10033753.g Lus10033754.g Lus10033776.g Lus10033814.g Lus10033846.g Lus10033851.g Lus10033860.g Lus10033862.g
Lus10033869.g Lus10033876.g Lus10033877.g Lus10033882.g Lus10033885.g Lus10033935.g Lus10033947.g Lus10033948.g Lus10033949.g Lus10033955.g Lus10033962.g Lus10033965.g Lus10033966.g Lus10033984.g Lus10034010.g Lus10034018.g Lus10034019.g Lus10034022.g Lus10034032.g Lus10034045.g Lus10034084.g Lus10034095.g Lus10034096.g Lus10034098.g Lus10034111.g
Lus10034113.g Lus10034114.g Lus10034137.g Lus10034147.g Lus10034154.g Lus10034156.g Lus10034174.g Lus10034175.g Lus10034177.g Lus10034180.g Lus10034183.g Lus10034196.g Lus10034199.g Lus10034201.g Lus10034217.g Lus10034228.g Lus10034235.g Lus10034243.g Lus10034246.g Lus10034257.g Lus10034265.g Lus10034271.g Lus10034276.g Lus10034290.g Lus10034291.g
Lus10034298.g Lus10034313.g Lus10034316.g Lus10034325.g Lus10034334.g Lus10034345.g Lus10034347.g Lus10034352.g Lus10034373.g Lus10034374.g Lus10034397.g Lus10034405.g Lus10034432.g Lus10034441.g Lus10034449.g Lus10034482.g Lus10034485.g Lus10034492.g Lus10034514.g Lus10034551.g Lus10034554.g Lus10034564.g Lus10034578.g Lus10034590.g Lus10034628.g
Lus10034643.g Lus10034655.g Lus10034658.g Lus10034668.g Lus10034682.g Lus10034688.g Lus10034700.g Lus10034716.g Lus10034724.g Lus10034726.g Lus10034747.g Lus10034748.g Lus10034763.g Lus10034768.g Lus10034769.g Lus10034777.g Lus10034779.g Lus10034788.g Lus10034807.g Lus10034830.g Lus10034834.g Lus10034840.g Lus10034844.g Lus10034852.g Lus10034862.g
Lus10034881.g Lus10034886.g Lus10034892.g Lus10034895.g Lus10034967.g Lus10034995.g Lus10035015.g Lus10035060.g Lus10035073.g Lus10035076.g Lus10035077.g Lus10035088.g Lus10035093.g Lus10035104.g Lus10035108.g Lus10035112.g Lus10035118.g Lus10035129.g Lus10035130.g Lus10035144.g Lus10035152.g Lus10035173.g Lus10035183.g Lus10035207.g Lus10035216.g
Lus10035224.g Lus10035247.g Lus10035258.g Lus10035287.g Lus10035298.g Lus10035310.g Lus10035315.g Lus10035325.g Lus10035332.g Lus10035333.g Lus10035335.g Lus10035337.g Lus10035338.g Lus10035349.g Lus10035350.g Lus10035373.g Lus10035389.g Lus10035393.g Lus10035394.g Lus10035405.g Lus10035407.g Lus10035409.g Lus10035425.g Lus10035427.g Lus10035449.g
Lus10035451.g Lus10035458.g Lus10035459.g Lus10035460.g Lus10035466.g Lus10035469.g Lus10035472.g Lus10035479.g Lus10035491.g Lus10035504.g Lus10035507.g Lus10035508.g Lus10035512.g Lus10035521.g Lus10035545.g Lus10035551.g Lus10035568.g Lus10035588.g Lus10035595.g Lus10035602.g Lus10035629.g Lus10035633.g Lus10035642.g Lus10035665.g Lus10035681.g
Lus10035685.g Lus10035706.g Lus10035708.g Lus10035763.g Lus10035766.g Lus10035791.g Lus10035820.g Lus10035825.g Lus10035886.g Lus10035889.g Lus10035899.g Lus10035916.g Lus10035929.g Lus10035960.g Lus10035967.g Lus10035976.g Lus10035980.g Lus10036030.g Lus10036032.g Lus10036034.g Lus10036035.g Lus10036039.g Lus10036044.g Lus10036051.g Lus10036054.g
Lus10036063.g Lus10036088.g Lus10036105.g Lus10036114.g Lus10036128.g Lus10036183.g Lus10036211.g Lus10036228.g Lus10036233.g Lus10036280.g Lus10036286.g Lus10036301.g Lus10036326.g Lus10036329.g Lus10036353.g Lus10036367.g Lus10036368.g Lus10036380.g Lus10036382.g Lus10036383.g Lus10036387.g Lus10036390.g Lus10036404.g Lus10036406.g Lus10036457.g
Lus10036458.g Lus10036459.g Lus10036476.g Lus10036490.g Lus10036496.g Lus10036515.g Lus10036534.g Lus10036538.g Lus10036544.g Lus10036545.g Lus10036553.g Lus10036557.g Lus10036572.g Lus10036596.g Lus10036607.g Lus10036612.g Lus10036666.g Lus10036678.g Lus10036682.g Lus10036686.g Lus10036691.g Lus10036694.g Lus10036699.g Lus10036704.g Lus10036734.g
Lus10036743.g Lus10036766.g Lus10036767.g Lus10036776.g Lus10036788.g Lus10036797.g Lus10036800.g Lus10036815.g Lus10036826.g Lus10036839.g Lus10036877.g Lus10036879.g Lus10036881.g Lus10036882.g Lus10036912.g Lus10036913.g Lus10036922.g Lus10036949.g Lus10036952.g Lus10036960.g Lus10036967.g Lus10036968.g Lus10036974.g Lus10036996.g Lus10037023.g
Lus10037024.g Lus10037056.g Lus10037064.g Lus10037073.g Lus10037084.g Lus10037107.g Lus10037115.g Lus10037124.g Lus10037131.g Lus10037134.g Lus10037141.g Lus10037145.g Lus10037153.g Lus10037163.g Lus10037175.g Lus10037182.g Lus10037223.g Lus10037224.g Lus10037242.g Lus10037250.g Lus10037255.g Lus10037273.g Lus10037334.g Lus10037354.g Lus10037375.g
Lus10037379.g Lus10037404.g Lus10037411.g Lus10037418.g Lus10037419.g Lus10037424.g Lus10037435.g Lus10037438.g Lus10037444.g Lus10037447.g Lus10037448.g Lus10037450.g Lus10037454.g Lus10037456.g Lus10037468.g Lus10037478.g Lus10037479.g Lus10037492.g Lus10037501.g Lus10037555.g Lus10037556.g Lus10037560.g Lus10037569.g Lus10037572.g Lus10037574.g
Lus10037589.g Lus10037591.g Lus10037596.g Lus10037611.g Lus10037622.g Lus10037636.g Lus10037643.g Lus10037651.g Lus10037657.g Lus10037670.g Lus10037677.g Lus10037688.g Lus10037690.g Lus10037694.g Lus10037698.g Lus10037700.g Lus10037703.g Lus10037705.g Lus10037716.g Lus10037727.g Lus10037741.g Lus10037750.g Lus10037764.g Lus10037765.g Lus10037767.g
Lus10037778.g Lus10037804.g Lus10037811.g Lus10037816.g Lus10037818.g Lus10037848.g Lus10037855.g Lus10037879.g Lus10037883.g Lus10037893.g Lus10037899.g Lus10037900.g Lus10037901.g Lus10037904.g Lus10037919.g Lus10037937.g Lus10037942.g Lus10037947.g Lus10037985.g Lus10037994.g Lus10038005.g Lus10038008.g Lus10038010.g Lus10038012.g Lus10038014.g
Lus10038023.g Lus10038026.g Lus10038030.g Lus10038042.g Lus10038056.g Lus10038073.g Lus10038074.g Lus10038076.g Lus10038100.g Lus10038108.g Lus10038121.g Lus10038180.g Lus10038182.g Lus10038184.g Lus10038185.g Lus10038200.g Lus10038205.g Lus10038217.g Lus10038229.g Lus10038246.g Lus10038256.g Lus10038304.g Lus10038313.g Lus10038350.g Lus10038365.g
Lus10038367.g Lus10038372.g Lus10038392.g Lus10038402.g Lus10038403.g Lus10038407.g Lus10038412.g Lus10038413.g Lus10038415.g Lus10038420.g Lus10038424.g Lus10038426.g Lus10038432.g Lus10038445.g Lus10038446.g Lus10038455.g Lus10038461.g Lus10038494.g Lus10038498.g Lus10038500.g Lus10038511.g Lus10038514.g Lus10038545.g Lus10038560.g Lus10038601.g
Lus10038612.g Lus10038643.g Lus10038650.g Lus10038654.g Lus10038665.g Lus10038680.g Lus10038681.g Lus10038691.g Lus10038726.g Lus10038729.g Lus10038736.g Lus10038738.g Lus10038739.g Lus10038750.g Lus10038752.g Lus10038778.g Lus10038779.g Lus10038804.g Lus10038805.g Lus10038823.g Lus10038830.g Lus10038840.g Lus10038850.g Lus10038882.g Lus10038884.g
Lus10038885.g Lus10038890.g Lus10038908.g Lus10038911.g Lus10038914.g Lus10038915.g Lus10038930.g Lus10038940.g Lus10038942.g Lus10038945.g Lus10038951.g Lus10038964.g Lus10038965.g Lus10038977.g Lus10038996.g Lus10039005.g Lus10039016.g Lus10039021.g Lus10039064.g Lus10039076.g Lus10039080.g Lus10039081.g Lus10039108.g Lus10039119.g Lus10039122.g
Lus10039135.g Lus10039151.g Lus10039162.g Lus10039173.g Lus10039174.g Lus10039180.g Lus10039204.g Lus10039205.g Lus10039234.g Lus10039235.g Lus10039242.g Lus10039247.g Lus10039248.g Lus10039251.g Lus10039255.g Lus10039263.g Lus10039265.g Lus10039271.g Lus10039275.g Lus10039277.g Lus10039278.g Lus10039287.g Lus10039298.g Lus10039318.g Lus10039319.g
Lus10039340.g Lus10039349.g Lus10039356.g Lus10039404.g Lus10039440.g Lus10039445.g Lus10039457.g Lus10039471.g Lus10039475.g Lus10039500.g Lus10039518.g Lus10039521.g Lus10039525.g Lus10039550.g Lus10039588.g Lus10039594.g Lus10039599.g Lus10039628.g Lus10039631.g Lus10039636.g Lus10039665.g Lus10039667.g Lus10039683.g Lus10039698.g Lus10039701.g
Lus10039703.g Lus10039721.g Lus10039739.g Lus10039759.g Lus10039774.g Lus10039775.g Lus10039781.g Lus10039793.g Lus10039796.g Lus10039800.g Lus10039805.g Lus10039812.g Lus10039815.g Lus10039816.g Lus10039824.g Lus10039825.g Lus10039840.g Lus10039861.g Lus10039870.g Lus10039875.g Lus10039879.g Lus10039883.g Lus10039884.g Lus10039887.g Lus10039888.g
Lus10039897.g Lus10039900.g Lus10039903.g Lus10039915.g Lus10039962.g Lus10039963.g Lus10039966.g Lus10040005.g Lus10040006.g Lus10040007.g Lus10040008.g Lus10040011.g Lus10040019.g Lus10040022.g Lus10040038.g Lus10040049.g Lus10040064.g Lus10040069.g Lus10040070.g Lus10040089.g Lus10040123.g Lus10040141.g Lus10040147.g Lus10040152.g Lus10040161.g
Lus10040162.g Lus10040182.g Lus10040191.g Lus10040201.g Lus10040203.g Lus10040205.g Lus10040206.g Lus10040219.g Lus10040224.g Lus10040230.g Lus10040234.g Lus10040238.g Lus10040275.g Lus10040279.g Lus10040294.g Lus10040343.g Lus10040344.g Lus10040369.g Lus10040370.g Lus10040371.g Lus10040386.g Lus10040390.g Lus10040399.g Lus10040407.g Lus10040414.g
Lus10040418.g Lus10040422.g Lus10040436.g Lus10040442.g Lus10040445.g Lus10040448.g Lus10040461.g Lus10040468.g Lus10040470.g Lus10040471.g Lus10040476.g Lus10040484.g Lus10040493.g Lus10040495.g Lus10040498.g Lus10040548.g Lus10040566.g Lus10040600.g Lus10040612.g Lus10040615.g Lus10040627.g Lus10040629.g Lus10040631.g Lus10040633.g Lus10040653.g
Lus10040658.g Lus10040659.g Lus10040662.g Lus10040678.g Lus10040684.g Lus10040700.g Lus10040726.g Lus10040748.g Lus10040753.g Lus10040760.g Lus10040783.g Lus10040797.g Lus10040799.g Lus10040804.g Lus10040821.g Lus10040823.g Lus10040838.g Lus10040843.g Lus10040858.g Lus10040862.g Lus10040872.g Lus10040895.g Lus10040898.g Lus10040900.g Lus10040902.g
Lus10040916.g Lus10040924.g Lus10040928.g Lus10040939.g Lus10040970.g Lus10040978.g Lus10041002.g Lus10041005.g Lus10041007.g Lus10041011.g Lus10041014.g Lus10041029.g Lus10041044.g Lus10041050.g Lus10041052.g Lus10041062.g Lus10041064.g Lus10041066.g Lus10041070.g Lus10041071.g Lus10041077.g Lus10041079.g Lus10041100.g Lus10041148.g Lus10041161.g
Lus10041174.g Lus10041186.g Lus10041191.g Lus10041256.g Lus10041258.g Lus10041267.g Lus10041274.g Lus10041277.g Lus10041287.g Lus10041294.g Lus10041312.g Lus10041336.g Lus10041352.g Lus10041366.g Lus10041383.g Lus10041384.g Lus10041386.g Lus10041387.g Lus10041388.g Lus10041413.g Lus10041424.g Lus10041433.g Lus10041440.g Lus10041447.g Lus10041456.g
Lus10041459.g Lus10041462.g Lus10041467.g Lus10041493.g Lus10041514.g Lus10041523.g Lus10041529.g Lus10041533.g Lus10041543.g Lus10041554.g Lus10041562.g Lus10041591.g Lus10041612.g Lus10041614.g Lus10041623.g Lus10041644.g Lus10041656.g Lus10041657.g Lus10041660.g Lus10041662.g Lus10041665.g Lus10041668.g Lus10041672.g Lus10041673.g Lus10041674.g
Lus10041719.g Lus10041722.g Lus10041726.g Lus10041727.g Lus10041743.g Lus10041745.g Lus10041746.g Lus10041749.g Lus10041780.g Lus10041811.g Lus10041841.g Lus10041845.g Lus10041870.g Lus10041884.g Lus10041894.g Lus10041896.g Lus10041897.g Lus10041901.g Lus10041915.g Lus10041928.g Lus10041930.g Lus10041939.g Lus10041946.g Lus10041968.g Lus10041974.g
Lus10041985.g Lus10041994.g Lus10041995.g Lus10042003.g Lus10042004.g Lus10042009.g Lus10042024.g Lus10042039.g Lus10042058.g Lus10042067.g Lus10042071.g Lus10042092.g Lus10042096.g Lus10042099.g Lus10042111.g Lus10042147.g Lus10042154.g Lus10042164.g Lus10042173.g Lus10042177.g Lus10042180.g Lus10042195.g Lus10042211.g Lus10042214.g Lus10042231.g
Lus10042232.g Lus10042246.g Lus10042247.g Lus10042263.g Lus10042269.g Lus10042273.g Lus10042287.g Lus10042290.g Lus10042301.g Lus10042339.g Lus10042340.g Lus10042354.g Lus10042358.g Lus10042360.g Lus10042367.g Lus10042410.g Lus10042447.g Lus10042448.g Lus10042484.g Lus10042499.g Lus10042511.g Lus10042532.g Lus10042536.g Lus10042554.g Lus10042556.g
Lus10042571.g Lus10042572.g Lus10042575.g Lus10042588.g Lus10042589.g Lus10042614.g Lus10042621.g Lus10042645.g Lus10042683.g Lus10042698.g Lus10042707.g Lus10042713.g Lus10042722.g Lus10042728.g Lus10042729.g Lus10042760.g Lus10042768.g Lus10042797.g Lus10042810.g Lus10042818.g Lus10042821.g Lus10042826.g Lus10042833.g Lus10042836.g Lus10042839.g
Lus10042849.g Lus10042872.g Lus10042873.g Lus10042883.g Lus10042902.g Lus10042907.g Lus10042910.g Lus10042935.g Lus10042951.g Lus10042986.g Lus10043005.g Lus10043008.g Lus10043022.g Lus10043024.g Lus10043026.g Lus10043040.g Lus10043060.g Lus10043072.g Lus10043113.g Lus10043129.g Lus10043139.g Lus10043142.g Lus10043205.g Lus10043222.g Lus10043230.g
Lus10043279.g Lus10043280.g Lus10043294.g Lus10043295.g Lus10043300.g Lus10043308.g Lus10043317.g Lus10043318.g Lus10043325.g Lus10043336.g Lus10043342.g Lus10043344.g Lus10043360.g Lus10043365.g Lus10043369.g Lus10043378.g Lus10043382.g Lus10043384.g Lus10043402.g Lus10043408.g Lus10043415.g Lus10043421.g Lus10043427.g Lus10043434.g Lus10043438.g
Lus10043445.g Lus10043446.g Lus10043447.g Lus10043458.g Lus10043475.g Lus10043484.g

Regulon: Lus10014054.g targets
